Teichoic acid biosynthesis - Sneathia vaginalis
KEGG pathway sns00552
Organism: Sneathia vaginalis (Prokaryotes > Bacteria > Fusobacteriota > Sneathia)
Projected from a reference pathway through KEGG orthologs, so not all of it need apply to this organism.
Class: Metabolism > Glycan biosynthesis and metabolism

Reactions
di-trans,poly-cis-Undecaprenyl diphosphate => di-trans,poly-cis-Undecaprenyl phosphate. di-trans,poly-cis-Undecaprenyl diphosphate + H2O <=> di-trans,poly-cis-Undecaprenyl phosphate + Orthophosphate (R05627, EC 3.6.1.27). Catalysed by undecaprenyl-diphosphatase: VC03_00660.
CDP-glycerol + 4-O-[(2R)-1-Glycerophospho]-N-acetyl-beta-D-mannosaminyl-(1->4)-N-acetyl-alpha-D-glucosaminyl-diphospho-ditrans,octacis-undecaprenol => PolyGroP-WTA. n CDP-glycerol + 4-O-[(2R)-1-Glycerophospho]-N-acetyl-beta-D-mannosaminyl-(1->4)-N-acetyl-alpha-D-glucosaminyl-diphospho-ditrans,octacis-undecaprenol <=> n CMP + PolyGroP-WTA (R12861, EC 2.7.8.12). Catalysed by CDP-glycerol glycerophosphotransferase: VC03_04035.
UDP-D-glucose + 1,2-Diacyl-sn-glycerol => beta-Glc-DAG. UDP-D-glucose + 1,2-Diacyl-sn-glycerol <=> UDP + beta-Glc-DAG (R12898, EC 2.4.1.315). Catalysed by processive 1,2-diacylglycerol beta-glucosyltransferase: VC03_04930.
UDP-D-glucose + beta-Glc-DAG => Glc2-DAG. UDP-D-glucose + beta-Glc-DAG <=> UDP + Glc2-DAG (R12899, EC 2.4.1.315). Catalysed by processive 1,2-diacylglycerol beta-glucosyltransferase: VC03_04930.

Other genes on the map
VC03_02565: transcriptional regulator [K01005; EC 2.7.8.-]
